A KEGG organism pathway
Organism: Parasphingopyxis algicola (Prokaryotes > Bacteria > Alphaproteobacteria > Parasphingopyxis)
The steps and any description are KEGG's general ones. This genome's genes are matched to them by orthology.

## Reactions
  Malonyl-CoA + Acyl-carrier protein => Malonyl-[acyl-carrier protein]. Malonyl-CoA + Acyl-carrier protein <=> CoA + Malonyl-[acyl-carrier protein] (R01626, EC 2.3.1.39). Catalysed by [acyl-carrier-protein] S-malonyltransferase: fabD (HFP57_01340).
  Apo-[acyl-carrier protein] => Acyl-carrier protein. CoA + Apo-[acyl-carrier protein] <=> Adenosine 3',5'-bisphosphate + Acyl-carrier protein (R01625, EC 2.7.8.7). Catalysed by holo-[acyl-carrier protein] synthase: HFP57_09630.

## Other genes on the map
  HFP57_01355: acyl carrier protein [K02078]
  HFP57_02945: acyl carrier protein [K02078]
  HFP57_15705: acyl carrier protein [K02078]

The pathway described above: Mycolic acid biosynthesis - Parasphingopyxis algicola
KEGG pathway palg00074
Class: Metabolism > Lipid metabolism

Mycolic acids are alpha-alkyl, beta-hydroxy long-chain fatty acids, which are essential components of the cell walls of mycobacteria and related bacteria such as Nocardia and Rhodococcus. The structures of mycolic acids are composed of a meromycolic chain and an alpha-branch. Functional groups and carbon chain lengths vary depending on the genus, species and strain levels of bacteria. Corynebacteria also synthesize mycolic acids, called corynomycolic acids, which are shorter and less modified than mycobacterial mycolic acids. In mycobacteria, the biosynthetic pathway starts with de novo synthesis and elongation of fatty acids by FAS I and FAS II, respectively. FAS II products undergo further elongation, desaturation and modification to produce meromycolic acids, while carboxylation of very-long-chain acyl-CoA further elongated by FAS I yields carboxyacyl-CoA (alpha-branch). Mycolic beta-ketoester formed by condensation of the activated meromycolic chain and the carboxylated acyl chain, upon reduction, leads to the mature mycolate, TMM (trehalose monomycolate). Mycolyltransferase (Ag85) then catalyzes the transfer of a mycolate from TMM to the cell wall arabinogalactan and to other TMMs to form mAGP and TDM (trehalose dimycolate), respectively.
